LPS core biosynthesis in Aminivibrio pyruvatiphilus

Class: Bacterial outer membrane biogenesis. Proteins placed by automatic annotation (unreviewed entries).

Member: D-glycero-beta-D-manno-heptose-7-phosphate kinase (EC 2.7.1.167); D-glycero-beta-D-manno-heptose 1-phosphate adenylyltransferase (EC 2.7.7.70). Genes: hldE (C8D99_101258, A0A4R8MJ97)
  D-glycero-beta-D-manno-heptose 7-phosphate + ATP = D-glycero-beta-D-manno-heptose 1,7-bisphosphate + ADP + H(+) [RHEA:27473]
  D-glycero-beta-D-manno-heptose 1-phosphate + ATP + H(+) = ADP-D-glycero-beta-D-manno-heptose + diphosphate [RHEA:27465]
Member: lipid IVA 3-deoxy-D-manno-octulosonic acid transferase (EC 2.4.99.12). Genes: C8D99_101253 (A0A4R8MGI6)
  lipid IVA (E. coli) + CMP-3-deoxy-beta-D-manno-octulosonate = alpha-Kdo-(2->6)-lipid IVA (E. coli) + CMP + H(+) [RHEA:28066]
